Organism: Canis lupus familiaris

Receptors in cell-cell communication lists:
- CALCR: listed by ConnectomeDB2025; inferred from the human pair; PMID 15692146
- CALCRL: listed by ConnectomeDB2025; inferred from the human pair; PMID 27784654
- RAMP1: listed by ConnectomeDB2025; inferred from the human pair; PMID 15692146, 18599553, 27784654, 9620797
- RAMP3: listed by ConnectomeDB2025; inferred from the human pair; PMID 15692146, 18599553, 26423127

Ligand: CALCB